A KEGG organism pathway
Organism: Chitinophaga horti (Prokaryotes > Bacteria > Bacteroidota > Chitinophaga)
Genes are placed on KEGG's reference pathway by orthology. The organism may not use every step.
Only part of this genome's gene assignments is listed here.

Genes
- htpG (MKQ68_25675): molecular chaperone HtpG [K04079]
- MKQ68_04065: Hsp20/alpha crystallin family protein [K13993]

This pathway is Protein processing in endoplasmic reticulum - Chitinophaga horti.
KEGG pathway chor04141
Class: Genetic Information Processing > Folding, sorting and degradation

The endoplasmic reticulum (ER) is a subcellular organelle where proteins are folded with the help of lumenal chaperones. Newly synthesized peptides enter the ER via the sec61 pore and are glycosylated. Correctly folded proteins are packaged into transport vesicles that shuttle them to the Golgi complex. Misfolded proteins are retained within the ER lumen in complex with molecular chaperones. Proteins that are terminally misfolded bind to BiP and are directed toward degradation through the proteasome in a process called ER-associated degradation (ERAD). Accumulation of misfolded proteins in the ER causes ER stress and activates a signaling pathway called the unfolded protein response (UPR). In certain severe situations, however, the protective mechanisms activated by the UPR are not sufficient to restore normal ER function and cells die by apoptosis.
